One subsystem of AGORA2 Clostridium bolteae ATCC BAA 613, a genome-scale metabolic model of Clostridium bolteae ATCC BAA 613, version 2.01: 3 reactions and 7 genes.

- 2-Oxobutanoate + CoA => Formate + Propanoyl-CoA in the cytosol. 2-Oxobutanoate formate lyase (EC 2.3.1.54), encoded by 411902.9.peg.2318 or (411902.9.peg.2335 and 411902.9.peg.2336) or 411902.9.peg.6029 or 411902.9.peg.6045. MetaNetX MNXR3938.
- phosphate + Propanoyl-CoA => CoA + Propanoyl phosphate in the cytosol. Phosphate acetyltransferase (EC 2.3.1.8), encoded by 411902.9.peg.2609. MetaNetX MNXR4501.
- ADP + Propanoyl phosphate <=> ATP + Propionate in the cytosol. Propionate kinase (EC 2.7.2.1), encoded by 411902.9.peg.2608. MetaNetX MNXR4375.

Subsystem: Propanoate metabolism